Hydrolases: acting on carbon-sulfur bonds (EC 3.13) in the metabolic network seed_Opt85962_1 of Helicobacter pylori (strain ATCC 700392 / 26695) (Campylobacter pylori)

- S-Adenosyl-L-homocysteine hydrolase (rxn00141): S-adenosyl-L-homocysteine + H2O <=> adenosine + L-homocysteine [cytoplasm]. EC 3.13.2.1
